# Glycolysis / Gluconeogenesis - Clostridium drakei
KEGG pathway cdrk00010
Organism: Clostridium drakei (Prokaryotes > Bacteria > Clostridia > Clostridium)
Projected from a reference pathway through KEGG orthologs, so not all of it need apply to this organism.
Class: Metabolism > Carbohydrate metabolism

Glycolysis is the process of converting glucose into pyruvate and generating small amounts of ATP (energy) and NADH (reducing power). It is a central pathway that produces important precursor metabolites: six-carbon compounds of glucose-6P and fructose-6P and three-carbon compounds of glycerone-P, glyceraldehyde-3P, glycerate-3P, phosphoenolpyruvate, and pyruvate. Acetyl-CoA, another important precursor metabolite, is produced by oxidative decarboxylation of pyruvate. When the enzyme genes of this pathway are examined in completely sequenced genomes, the reaction steps of three-carbon compounds from glycerone-P to pyruvate form a conserved core module, which is found in almost all organisms and which sometimes contains operon structures in bacterial genomes. Gluconeogenesis is a synthesis pathway of glucose from noncarbohydrate precursors. It is essentially a reversal of glycolysis with minor variations of alternative paths.

[Glycolysis (Embden-Meyerhof pathway), glucose => pyruvate (module M00001, complete in this genome)]
1. alpha-D-Glucose => alpha-D-Glucose 6-phosphate. ATP + alpha-D-Glucose <=> ADP + alpha-D-Glucose 6-phosphate (R01786, EC 2.7.1.2). Catalysed by glucokinase: B9W14_00570, B9W14_03705.
2. alpha-D-Glucose 6-phosphate <=> D-Fructose 6-phosphate (R13199, EC 5.3.1.9). Catalysed by glucose-6-phosphate isomerase: B9W14_21970.
3. D-Fructose 6-phosphate => D-Fructose 1,6-bisphosphate. ATP + D-Fructose 6-phosphate <=> ADP + D-Fructose 1,6-bisphosphate (R00756, EC 2.7.1.11). Catalysed by 6-phosphofructokinase 1: B9W14_23000, B9W14_16675.
4. D-Fructose 1,6-bisphosphate <=> Glycerone phosphate + D-Glyceraldehyde 3-phosphate (R01068, EC 4.1.2.13). Catalysed by fructose-bisphosphate aldolase, class II: B9W14_00175, B9W14_00560, B9W14_00565, B9W14_17955, B9W14_12775, B9W14_16690.
5. Glycerone phosphate <=> D-Glyceraldehyde 3-phosphate. D-Glyceraldehyde 3-phosphate <=> Glycerone phosphate (R01015, EC 5.3.1.1). Catalysed by triosephosphate isomerase (TIM): B9W14_00410.
6. D-Glyceraldehyde 3-phosphate <=> 3-Phospho-D-glyceroyl phosphate. D-Glyceraldehyde 3-phosphate + Orthophosphate + NAD+ <=> 3-Phospho-D-glyceroyl phosphate + NADH + H+ (R01061, EC 1.2.1.12, 1.2.1.59). Catalysed by glyceraldehyde 3-phosphate dehydrogenase (phosphorylating): B9W14_00400; glyceraldehyde-3-phosphate dehydrogenase (NAD(P)+) (phosphorylating): B9W14_07390. Alternatively: D-Glyceraldehyde 3-phosphate + Orthophosphate + NADP+ <=> 3-Phospho-D-glyceroyl phosphate + NADPH + H+ (R01063, EC 1.2.1.59). Catalysed by glyceraldehyde-3-phosphate dehydrogenase (NAD(P)+) (phosphorylating): B9W14_07390.
7. 3-Phospho-D-glyceroyl phosphate <=> 3-Phospho-D-glycerate. ATP + 3-Phospho-D-glycerate <=> ADP + 3-Phospho-D-glyceroyl phosphate (R01512, EC 2.7.2.3). Catalysed by phosphoglycerate kinase: B9W14_00405.
8. 3-Phospho-D-glycerate <=> 2-Phospho-D-glycerate. 2-Phospho-D-glycerate <=> 3-Phospho-D-glycerate (R01518, EC 5.4.2.12). Catalysed by 2,3-bisphosphoglycerate-independent phosphoglycerate mutase: B9W14_00415.
9. 2-Phospho-D-glycerate <=> Phosphoenolpyruvate. 2-Phospho-D-glycerate <=> Phosphoenolpyruvate + H2O (R00658, EC 4.2.1.11). Catalysed by enolase 1/2/3: B9W14_00420.
10. Phosphoenolpyruvate => Pyruvate. ATP + Pyruvate <=> ADP + Phosphoenolpyruvate (R00200, EC 2.7.1.40). Catalysed by pyruvate kinase: B9W14_22995.

[Gluconeogenesis, oxaloacetate => fructose-6P (module M00003, complete in this genome)]
1. Oxaloacetate => Phosphoenolpyruvate. ATP + Oxaloacetate <=> ADP + Phosphoenolpyruvate + CO2 (R00341, EC 4.1.1.49). Catalysed by phosphoenolpyruvate carboxykinase (ATP): B9W14_01175.
2. Phosphoenolpyruvate <=> 2-Phospho-D-glycerate. Reaction R00658 (B9W14_00420), as in step 9 of module M00001.
3. 2-Phospho-D-glycerate <=> 3-Phospho-D-glycerate. Reaction R01518 (B9W14_00415), as in step 8 of module M00001.
4. 3-Phospho-D-glycerate <=> 3-Phospho-D-glyceroyl phosphate. Reaction R01512 (B9W14_00405), as in step 7 of module M00001.
5. 3-Phospho-D-glyceroyl phosphate <=> D-Glyceraldehyde 3-phosphate. Reaction R01061 (B9W14_00400, B9W14_07390), as in step 6 of module M00001. Alternatively: Reaction R01063 (B9W14_07390), as in step 6 of module M00001.
6. D-Glyceraldehyde 3-phosphate <=> Glycerone phosphate. Reaction R01015 (B9W14_00410), as in step 5 of module M00001.
7. Glycerone phosphate + D-Glyceraldehyde 3-phosphate <=> D-Fructose 1,6-bisphosphate. Reaction R01068 (B9W14_00175, B9W14_00560, B9W14_00565, B9W14_17955, B9W14_12775, B9W14_16690), as in step 4 of module M00001.
8. D-Fructose 1,6-bisphosphate => D-Fructose 6-phosphate. D-Fructose 1,6-bisphosphate + H2O <=> D-Fructose 6-phosphate + Orthophosphate (R00762, EC 3.1.3.11). Catalysed by fructose-1,6-bisphosphatase II: B9W14_11830; fructose-1,6-bisphosphatase III: B9W14_19230.

[Pyruvate oxidation, pyruvate => acetyl-CoA (module M00307, complete in this genome)]
1. Pyruvate + Thiamin diphosphate => 2-(alpha-Hydroxyethyl)thiamine diphosphate. Reaction R00014. No gene is listed for this step.
2. 2-(alpha-Hydroxyethyl)thiamine diphosphate + Enzyme N6-(lipoyl)lysine => [Dihydrolipoyllysine-residue acetyltransferase] S-acetyldihydrolipoyllysine + Thiamin diphosphate. Reaction R03270. No gene is listed for this step.
3. [Dihydrolipoyllysine-residue acetyltransferase] S-acetyldihydrolipoyllysine <=> Acetyl-CoA + Enzyme N6-(dihydrolipoyl)lysine. Acetyl-CoA + Enzyme N6-(dihydrolipoyl)lysine <=> CoA + [Dihydrolipoyllysine-residue acetyltransferase] S-acetyldihydrolipoyllysine (R02569, EC 2.3.1.12). Catalysed by pyruvate dehydrogenase E2 component (dihydrolipoyllysine-residue acetyltransferase): B9W14_03415.
* Alternative to steps 1-3: Pyruvate => Acetyl-CoA. Pyruvate + CoA + NAD+ <=> Acetyl-CoA + CO2 + NADH + H+ (R00209, EC 1.2.1.104). Catalysed by dihydrolipoyl dehydrogenase: B9W14_22275; pyruvate dehydrogenase E2 component (dihydrolipoyllysine-residue acetyltransferase): B9W14_03415. Alternatively: 2 Reduced ferredoxin + Acetyl-CoA + CO2 + 2 H+ <=> 2 Oxidized ferredoxin + Pyruvate + CoA (R01196, EC 1.2.7.1, 1.2.7.11). Catalysed by pyruvate ferredoxin oxidoreductase alpha subunit: porA (B9W14_09020), B9W14_07010; pyruvate ferredoxin oxidoreductase beta subunit: B9W14_09025, B9W14_07015; pyruvate ferredoxin oxidoreductase delta subunit: B9W14_09015, B9W14_07005; pyruvate ferredoxin oxidoreductase gamma subunit: B9W14_09010, B9W14_07000; 2-oxoglutarate/2-oxoacid ferredoxin oxidoreductase subunit alpha: B9W14_23285, B9W14_19660, B9W14_07745, B9W14_12125; 2-oxoglutarate/2-oxoacid ferredoxin oxidoreductase subunit beta: B9W14_23280, B9W14_19655, B9W14_07750, B9W14_12120; pyruvate-ferredoxin/flavodoxin oxidoreductase: B9W14_12075, B9W14_03835. Alternatively: Pyruvate + CoA + Oxidized flavodoxin <=> Acetyl-CoA + CO2 + Reduced flavodoxin (R10866, EC 1.2.8.1). Catalysed by pyruvate-ferredoxin/flavodoxin oxidoreductase: B9W14_12075, B9W14_03835.
4. Enzyme N6-(dihydrolipoyl)lysine <=> Enzyme N6-(lipoyl)lysine. Enzyme N6-(dihydrolipoyl)lysine + NAD+ <=> Enzyme N6-(lipoyl)lysine + NADH + H+ (R07618, EC 1.8.1.4). Catalysed by dihydrolipoyl dehydrogenase: B9W14_22275.

[Further reactions]
* alpha-D-Glucose <=> beta-D-Glucose (R01602, EC 5.1.3.3). Catalysed by aldose 1-epimerase: B9W14_01720, B9W14_18565.
* beta-D-Glucose => beta-D-Glucose 6-phosphate. ATP + beta-D-Glucose <=> ADP + beta-D-Glucose 6-phosphate (R01600, EC 2.7.1.2). Catalysed by glucokinase: B9W14_00570, B9W14_03705.
* alpha-D-Glucose 6-phosphate <=> beta-D-Glucose 6-phosphate (R02739, EC 5.3.1.9). Catalysed by glucose-6-phosphate isomerase: B9W14_21970.
* alpha-D-Glucose 6-phosphate <=> beta-D-Fructose 6-phosphate (R02740, EC 5.3.1.9). Catalysed by glucose-6-phosphate isomerase: B9W14_21970.
* Pyruvate <=> Phosphoenolpyruvate. ATP + Pyruvate + Orthophosphate <=> AMP + Phosphoenolpyruvate + Diphosphate (R00206, EC 2.7.9.1). Catalysed by pyruvate, orthophosphate dikinase: B9W14_10600, B9W14_09300, B9W14_02085.
* Acetyl-CoA => Acetate. ATP + Acetate + CoA <=> ADP + Acetyl-CoA + Orthophosphate (R00229, EC 6.2.1.13). Catalysed by acetate---CoA ligase (ADP-forming): B9W14_07760.
* (S)-Lactate <=> Pyruvate. (S)-Lactate + NAD+ <=> Pyruvate + NADH + H+ (R00703, EC 1.1.1.27). Catalysed by L-lactate dehydrogenase: B9W14_13395, B9W14_04735.
* Ethanol <=> Acetaldehyde. Ethanol + NAD+ <=> Acetaldehyde + NADH + H+ (R00754, EC 1.1.1.1). Catalysed by acetaldehyde dehydrogenase / alcohol dehydrogenase: B9W14_18215, B9W14_12495.
* D-Glucose 1-phosphate => alpha-D-Glucose. D-Glucose 1-phosphate + H2O <=> alpha-D-Glucose + Orthophosphate (R00947, EC 3.1.3.10). Catalysed by glucose-1-phosphatase: B9W14_18735.
* D-Glucose 1-phosphate <=> alpha-D-Glucose 6-phosphate (R00959, EC 5.4.2.2). Catalysed by phosphoglucomutase: B9W14_20985.
* D-Glucose => alpha-D-Glucose 6-phosphate. Protein N(pi)-phospho-L-histidine + D-Glucose <=> Protein histidine + alpha-D-Glucose 6-phosphate (R02738, EC 2.7.1.199). Catalysed by sugar PTS system EIIA component: B9W14_01835; glucose PTS system EIICBA or EIICB component: B9W14_10195, B9W14_21480.
* Salicin => Salicin 6-phosphate. Protein N(pi)-phospho-L-histidine + Salicin <=> Protein histidine + Salicin 6-phosphate (R04394, EC 2.7.1.-). Catalysed by sugar PTS system EIIA component: B9W14_01835.
* Salicin 6-phosphate => beta-D-Glucose 6-phosphate. Salicin 6-phosphate + H2O <=> Salicyl alcohol + beta-D-Glucose 6-phosphate (R05134, EC 3.2.1.86). Catalysed by 6-phospho-beta-glucosidase: B9W14_09525, B9W14_12200.
* Arbutin => Arbutin 6-phosphate. Protein N(pi)-phospho-L-histidine + Arbutin <=> Protein histidine + Arbutin 6-phosphate (R05132, EC 2.7.1.-). Catalysed by sugar PTS system EIIA component: B9W14_01835.
* Arbutin 6-phosphate => beta-D-Glucose 6-phosphate. Arbutin 6-phosphate + H2O <=> Hydroquinone + beta-D-Glucose 6-phosphate (R05133, EC 3.2.1.86). Catalysed by 6-phospho-beta-glucosidase: B9W14_09525, B9W14_12200.

[Compounds on the reference map, across all species]
Pyruvate; Acetyl-CoA; D-Glucose; Acetate; Oxaloacetate; Thiamin diphosphate; Phosphoenolpyruvate; Acetaldehyde; D-Fructose 6-phosphate; D-Glucose 1-phosphate; Glycerone phosphate; D-Glyceraldehyde 3-phosphate; (S)-Lactate; 3-Phospho-D-glycerate; beta-D-Glucose; 3-Phospho-D-glyceroyl phosphate; alpha-D-Glucose; D-Fructose 1,6-bisphosphate; Ethanol; 2-Phospho-D-glycerate; alpha-D-Glucose 6-phosphate; 2,3-Bisphospho-D-glycerate; beta-D-Glucose 6-phosphate; Salicin; 2-(alpha-Hydroxyethyl)thiamine diphosphate; Arbutin; Arbutin 6-phosphate; Salicin 6-phosphate; Enzyme N6-(lipoyl)lysine; Enzyme N6-(dihydrolipoyl)lysine; [Dihydrolipoyllysine-residue acetyltransferase] S-acetyldihydrolipoyllysine

[Modules complete in this genome]
* Glycolysis, core module involving three-carbon compounds (M00002)
* Gluconeogenesis, oxaloacetate => fructose-6P (M00003)
* Glycolysis (Embden-Meyerhof pathway), glucose => pyruvate (M00001)
* Pyruvate oxidation, pyruvate => acetyl-CoA (M00307)

[Related pathways]
* Citrate cycle (TCA cycle); Pentose phosphate pathway; Starch and sucrose metabolism; Pyruvate metabolism; Propanoate metabolism; Carbon fixation by Calvin cycle
